# Galactose metabolism - Pseudomonas abietaniphila
KEGG pathway pabn00052
Organism: Pseudomonas abietaniphila (Prokaryotes > Bacteria > other Gammaproteobacteria > Pseudomonas)
Genes are placed on KEGG's reference pathway by orthology. The organism may not use every step.
Only part of this genome's gene assignments is listed here.
Class: Metabolism > Carbohydrate metabolism

[Reactions]
* D-Galactonate => 2-Dehydro-3-deoxy-D-galactonate. D-Galactonate <=> 2-Dehydro-3-deoxy-D-galactonate + H2O (R03033, EC 4.2.1.6). Catalysed by galactonate dehydratase: dgoD (ABDX87_24325).
* D-Glucose 1-phosphate <=> alpha-D-Glucose 6-phosphate (R00959, EC 5.4.2.2). Catalysed by phosphoglucomutase: pgm (ABDX87_26870).
